Lipid metabolism > fatty acid biosynthesis > acetyl-CoA generation > plastidial pyruvate dehydrogenase complex > E1 pyruvate dehydrogenase subcomplex > subunit alpha
Cenchrus purpureus, MapMan bin assignment (PLAZA 5.0)

Identifier: 5.1.2.2.1.1
Parent bin: Lipid metabolism > fatty acid biosynthesis > acetyl-CoA generation > plastidial pyruvate dehydrogenase complex > E1 pyruvate dehydrogenase subcomplex

Genes assigned to this bin (3):
- GWHGAORA020410
- GWHGAORA020362
- GWHGAORA050327
